Pathway: Propanoate metabolism - Fusobacterium pseudoperiodonticum
KEGG pathway fpd00640
Organism: Fusobacterium pseudoperiodonticum (Prokaryotes > Bacteria > Fusobacteriota > Fusobacterium)
The steps and any description are KEGG's general ones. This genome's genes are matched to them by orthology.
Class: Metabolism > Carbohydrate metabolism

## Reactions
Propanoyl-CoA <=> Propenoyl-CoA. Electron-transferring flavoprotein + Propanoyl-CoA <=> Reduced electron-transferring flavoprotein + Propenoyl-CoA (R04432, EC 1.3.8.1). Catalysed by butyryl-CoA dehydrogenase: CTM68_02115.
Propanoyl phosphate <=> Propanoyl-CoA. Propanoyl-CoA + Orthophosphate <=> Propanoyl phosphate + CoA (R00921, EC 2.3.1.8). Catalysed by phosphate acetyltransferase: pta (CTM68_01265).
2-Oxobutanoate <=> Propanoyl-CoA. 2-Oxobutanoate + CoA <=> Propanoyl-CoA + Formate (R06987, EC 2.3.1.54). Catalysed by formate C-acetyltransferase: pflB (CTM68_10870).
Propanoate <=> Propanoyl phosphate. ATP + Propanoate <=> ADP + Propanoyl phosphate (R01353, EC 2.7.2.1). Catalysed by acetate kinase: CTM68_01275.
Acetyl-CoA => Malonyl-CoA. ATP + Acetyl-CoA + HCO3- <=> ADP + Orthophosphate + Malonyl-CoA (R00742, EC 6.4.1.2). Catalysed by acetyl-CoA carboxylase carboxyl transferase subunit alpha: CTM68_09095; acetyl-CoA carboxylase carboxyl transferase subunit beta: CTM68_09090.
Propane-1,2-diol <=> (S)-Lactaldehyde. Propane-1,2-diol + NAD+ <=> (S)-Lactaldehyde + NADH + H+ (R02257, EC 1.1.1.77). Catalysed by lactaldehyde reductase: CTM68_03905.
